A KEGG organism pathway
Organism: Avibacterium paragallinarum (Prokaryotes > Bacteria > other Gammaproteobacteria > Avibacterium)
Genes are placed on KEGG's reference pathway by orthology. The organism may not use every step.

## Genes
EIA51_08385: 30S ribosomal protein S1 [K02945]
rpsB (EIA51_08445): 30S ribosomal protein S2 [K02967]
EIA51_01480: 30S ribosomal protein S3 [K02982]
EIA51_00665: 30S ribosomal protein S4 [K02986]
rpsE (EIA51_00630): 30S ribosomal protein S5 [K02988]
EIA51_04145: 30S ribosomal protein S6 [K02990]
EIA51_10880: 30S ribosomal protein S7 [K02992]
EIA51_00615: 30S ribosomal protein S8 [K02994]
EIA51_06200: 30S ribosomal protein S9 [K02996]
EIA51_01445: 30S ribosomal protein S10 [K02946]
EIA51_00660: 30S ribosomal protein S11 [K02948]
EIA51_10885: 30S ribosomal protein S12 [K02950]
EIA51_00655: 30S ribosomal protein S13 [K02952]
EIA51_00610: 30S ribosomal protein S14 [K02954]
EIA51_07000: 30S ribosomal protein S15 [K02956]
EIA51_10455: 30S ribosomal protein S16 [K02959]
rpsQ (EIA51_01495): 30S ribosomal protein S17 [K02961]
rpsR (EIA51_04135): 30S ribosomal protein S18 [K02963]
EIA51_01470: 30S ribosomal protein S19 [K02965]
EIA51_10700: 30S ribosomal protein S20 [K02968]
EIA51_01325: 30S ribosomal protein S21 [K02970]
EIA51_10835: 50S ribosomal protein L1 [K02863]
EIA51_01465: 50S ribosomal protein L2 [K02886]
EIA51_01450: 50S ribosomal protein L3 [K02906]
EIA51_01455: 50S ribosomal protein L4 [K02926]
EIA51_00605: 50S ribosomal protein L5 [K02931]
EIA51_00620: 50S ribosomal protein L6 [K02933]
EIA51_10825: 50S ribosomal protein L7/L12 [K02935]
EIA51_04130: 50S ribosomal protein L9 [K02939]
EIA51_10830: 50S ribosomal protein L10 [K02864]
rplK (EIA51_10840): 50S ribosomal protein L11 [K02867]
EIA51_06195: 50S ribosomal protein L13 [K02871]
EIA51_00595: 50S ribosomal protein L14 [K02874]
EIA51_00640: 50S ribosomal protein L15 [K02876]
EIA51_01485: 50S ribosomal protein L16 [K02878]
rplQ (EIA51_00675): 50S ribosomal protein L17 [K02879]
EIA51_00625: 50S ribosomal protein L18 [K02881]
rplS (EIA51_10440): 50S ribosomal protein L19 [K02884]
EIA51_08165: 50S ribosomal protein L20 [K02887]
rplU (EIA51_08915): 50S ribosomal protein L21 [K02888]
rplV (EIA51_01475): 50S ribosomal protein L22 [K02890]
EIA51_01460: 50S ribosomal protein L23 [K02892]
EIA51_00600: 50S ribosomal protein L24 [K02895]
EIA51_06885: 50S ribosomal protein L25 [K02897]
rpmA (EIA51_08920): 50S ribosomal protein L27 [K02899]
EIA51_02910: 50S ribosomal protein L28 [K02902]
EIA51_01490: 50S ribosomal protein L29 [K02904]
EIA51_00635: 50S ribosomal protein L30 [K02907]
EIA51_08300: type B 50S ribosomal protein L31 [K02909]
EIA51_09465: 50S ribosomal protein L31 [K02909]
EIA51_03115: 50S ribosomal protein L32 [K02911]
rpmG (EIA51_02915): 50S ribosomal protein L33 [K02913]
EIA51_01665: 50S ribosomal protein L34 [K02914]
EIA51_08170: 50S ribosomal protein L35 [K02916]
EIA51_08295: 50S ribosomal protein L36 [K02919]
rpmJ (EIA51_00650): 50S ribosomal protein L36 [K02919]
EIA51_06705: 16S ribosomal RNA [K01977]
EIA51_00235: 16S ribosomal RNA [K01977]
EIA51_03205: 16S ribosomal RNA [K01977]
EIA51_04085: 16S ribosomal RNA [K01977]
EIA51_00570: 16S ribosomal RNA [K01977]
EIA51_10170: 16S ribosomal RNA [K01977]
EIA51_00225: 23S ribosomal RNA [K01980]
EIA51_00585: 23S ribosomal RNA [K01980]
EIA51_06690: 23S ribosomal RNA [K01980]
EIA51_03215: 23S ribosomal RNA [K01980]
EIA51_10160: 23S ribosomal RNA [K01980]
EIA51_04100: 23S ribosomal RNA [K01980]
rrf (EIA51_10150): 5S ribosomal RNA [K01985]
rrf (EIA51_00590): 5S ribosomal RNA [K01985]
rrf (EIA51_10155): 5S ribosomal RNA [K01985]
rrf (EIA51_06685): 5S ribosomal RNA [K01985]
rrf (EIA51_03220): 5S ribosomal RNA [K01985]
rrf (EIA51_04105): 5S ribosomal RNA [K01985]
rrf (EIA51_00220): 5S ribosomal RNA [K01985]

The pathway described above: Ribosome - Avibacterium paragallinarum
KEGG pathway apag03010
Class: Genetic Information Processing > Translation
